Pathway: Two-component system - Thiothrix unzii
KEGG pathway tun02020
Organism: Thiothrix unzii (Prokaryotes > Bacteria > other Gammaproteobacteria > Thiothrix)
The steps and any description are KEGG's general ones. This genome's genes are matched to them by orthology.
Only part of this genome's gene assignments is listed here.
Class: Environmental Information Processing > Signal transduction

Two-component signal transduction systems enable bacteria to sense, respond, and adapt to changes in their environment or in their intracellular state. Each two-component system consists of a sensor protein-histidine kinase (HK) and a response regulator (RR). In the prototypical two-component pathway, the sensor HK phosphorylates its own conserved His residue in response to a signal(s) in the environment. Subsequently, the phosphoryl group of HK is transferred onto a specific Asp residue on the RR. The activated RR can then effect changes in cellular physiology, often by regulating gene expression. Two-component pathways thus often enable cells to sense and respond to stimuli by inducing changes in transcription.

## Interactions and regulation (reference wiring, genes placed by orthology)
  Orthophosphate is linked to phoR (relation type not given).
  phoR activates phoB by phosphorylation.
  Nitrate/Nitrite is linked to J9260_06240 [narX]/J9260_09215 [narX]/J9260_09540 [narX] (relation type not given).
  J9260_06240 [narX]/J9260_09215 [narX]/J9260_09540 [narX] activates narL by phosphorylation.
  narL induces expression of J9260_06260 [narG]/J9260_09180 [narG], narH and narI.
  Magnesium cation is linked to J9260_11415 [phoQ] (relation type not given).
  Polymyxin B is linked to J9260_11415 [phoQ] (relation type not given).
  Potassium cation activates J9260_03070 [kdpD].
  Nitrogen is linked to J9260_15335 [glnL] and J9260_17050 [ntrY] (relation type not given).
  J9260_15335 [glnL] activates ntrC by phosphorylation.
  ntrC induces expression of glnA/J9260_15295 [glnA].
  Succinate/(S)-Malate/L-Aspartate is linked to J9260_15540 [dctB] (relation type not given).
  J9260_14275 [pilS] activates J9260_14280 [pilR] by phosphorylation.
  Oxygen is linked to J9260_17815 [fixL] (relation type not given).

## Genes
  J9260_06260: nitrate reductase subunit alpha [K00370; EC 1.7.5.1, 1.7.99.-]
  J9260_09180: nitrate reductase subunit alpha [K00370; EC 1.7.5.1, 1.7.99.-]
  narH (J9260_06265): nitrate reductase subunit beta [K00371; EC 1.7.5.1, 1.7.99.-]
  narH (J9260_09175): nitrate reductase subunit beta [K00371; EC 1.7.5.1, 1.7.99.-]
  narI (J9260_06275): respiratory nitrate reductase subunit gamma [K00374; EC 1.7.5.1, 1.7.99.-]
  narI (J9260_09165): respiratory nitrate reductase subunit gamma [K00374; EC 1.7.5.1, 1.7.99.-]
  ccoN (J9260_04125): cytochrome-c oxidase, cbb3-type subunit I [K00404; EC 7.1.1.9]
  ccoN (J9260_11295): cytochrome-c oxidase, cbb3-type subunit I [K00404; EC 7.1.1.9]
  ccoO (J9260_04130): cytochrome c oxidase cbb3-type subunit II [K00405]
  ccoO (J9260_11290): cytochrome c oxidase cbb3-type subunit II [K00405]
  ccoP (J9260_04140): cytochrome c oxidase cbb3-type subunit III [K00406]
  ccoP (J9260_11280): cytochrome c oxidase cbb3-type subunit III [K00406]
  petA (J9260_04725): ubiquinol-cytochrome c reductase iron-sulfur subunit [K00411; EC 7.1.1.8]
  petA (J9260_09995): ubiquinol-cytochrome c reductase iron-sulfur subunit [K00411; EC 7.1.1.8]
  cydX (J9260_05220): cytochrome bd-I oxidase subunit CydX [K00424; EC 7.1.1.7]
  J9260_05210: cytochrome ubiquinol oxidase subunit I [K00425; EC 7.1.1.7]
  cydB (J9260_05215): cytochrome d ubiquinol oxidase subunit II [K00426; EC 7.1.1.7]
  J9260_11010: acetyl-CoA C-acetyltransferase [K00626; EC 2.3.1.9]
  glnD (J9260_04910): [protein-PII] uridylyltransferase [K00990; EC 2.7.7.59]
  J9260_06545: cellulase family glycosylhydrolase [K01179; EC 3.2.1.4]
  J9260_09070: cellulase family glycosylhydrolase [K01179; EC 3.2.1.4]
  J9260_15295: glutamine synthetase III [K01915; EC 6.3.1.2]
  glnA (J9260_15300): glutamate--ammonia ligase [K01915; EC 6.3.1.2]
  J9260_04045: PstS family phosphate ABC transporter substrate-binding protein [K02040]
  J9260_08195: substrate-binding domain-containing protein [K02040]
  dnaA (J9260_16350): chromosomal replication initiator protein [K02313]
  nifA (J9260_05695): Nif-specific regulatory protein [K02584]
  J9260_14280: sigma-54-dependent Fis family transcriptional regulator [K02667]
  J9260_14275: histidine kinase [K02668; EC 2.7.13.3]
  csrA (J9260_10780): carbon storage regulator [K03563]
  J9260_00200: trypsin-like peptidase domain-containing protein [K04771; EC 3.4.21.107]
  J9260_07705: trypsin-like peptidase domain-containing protein [K04771; EC 3.4.21.107]
  J9260_11030: DegQ family serine endoprotease [K04771; EC 3.4.21.107]
  J9260_14535: trypsin-like peptidase domain-containing protein [K04771; EC 3.4.21.107]
  J9260_15505: nickel-dependent hydrogenase large subunit [K06281; EC 1.12.99.6]
  J9260_15525: hydrogenase small subunit [K06282; EC 1.12.99.6]
  J9260_14945: response regulator [K06596]
  J9260_14950: chemotaxis protein CheW [K06598]
  msrP (J9260_13480): methionine sulfoxide reductase catalytic subunit [K07147; EC 1.8.-.-]
  phoR (J9260_03985): phosphate regulon sensor histidine kinase PhoR [K07636; EC 2.7.13.3]
  J9260_11415: GHKL domain-containing protein [K07637; EC 2.7.13.3]
  J9260_02330: HAMP domain-containing protein [K07642; EC 2.7.13.3]
  J9260_03070: DUF4118 domain-containing protein [K07646; EC 2.7.13.3]
  phoB (J9260_03990): two-component system, OmpR family, phosphate regulon response regulator PhoB [K07657]
  phoB (J9260_08200): two-component system, OmpR family, phosphate regulon response regulator PhoB [K07657]
  J9260_06240: type IV pili methyl-accepting chemotaxis transducer N-terminal domain-containing protein [K07673; EC 2.7.13.3]
  J9260_09215: type IV pili methyl-accepting chemotaxis transducer N-terminal domain-containing protein [K07673; EC 2.7.13.3]
  J9260_09540: GAF domain-containing protein [K07673; EC 2.7.13.3]
  narL (J9260_09220): two-component system response regulator NarL [K07684]
  J9260_15335: PAS domain-containing protein [K07708; EC 2.7.13.3]
  ntrC (J9260_15330): two-component system, NtrC family, nitrogen regulation response regulator GlnG [K07712]
  J9260_01705: histidine kinase [K08082; EC 2.7.13.3]
  J9260_03495: hypothetical protein [K08641; EC 3.4.13.22]
  J9260_15540: sensor histidine kinase [K10125; EC 2.7.13.3]
  J9260_12395: TRAP transporter small permease subunit [K11689]
  J9260_12880: TolC family outer membrane protein [K12340]
  J9260_17050: HAMP domain-containing protein [K13598; EC 2.7.13.3]
  J9260_08185: PAS domain S-box protein [K13924; EC 2.1.1.80, 3.1.1.61]
  J9260_17815: GHKL domain-containing protein [K14986; EC 2.7.13.3]
  J9260_13475: sulfoxide reductase heme-binding subunit YedZ [K17247]
  J9260_00675: response regulator [K20974; EC 2.7.13.3]
  J9260_10835: low molecular weight phosphotyrosine protein phosphatase [K25307; EC 3.1.3.48]
